Transport, extracellular in Chitinophaga costaii A37T2
Subsystem of EMBL GEMs Chitinophaga costaii A37T2, a genome-scale metabolic model of Chitinophaga costaii A37T2. It holds 33 reactions and 19 genes.
The model file names no subsystems; reactions are grouped by the subsystem or pathway that their identifiers have in BiGG, VMH, KEGG or MetaCyc, so a group may be only a fragment of its pathway.

1. Acetaldehyde reversible transport
   Acetaldehyde [extracellular space] <=> Acetaldehyde [cytosol]
   Genes: none (spontaneous)

2. L arganine reversible transport via proton symport
   L-Arginine [extracellular space] + H+ [extracellular space] => L-Arginine [cytosol] + H+ [cytosol]
   Genes: WP_089709236.1

3. ARGtiDF
   L-Arginine [extracellular space] <=> L-Arginine [cytosol]
   Genes: WP_089708682.1

4. Aspartate transport via proton symport (2 H)
   L-Aspartate [extracellular space] + 2 H+ [extracellular space] => L-Aspartate [cytosol] + 2 H+ [cytosol]
   Genes: WP_089712964.1

5. Benzoate transport (diffusion)
   Benzoate [extracellular space] <=> Benzoate [cytosol]
   Genes: none (spontaneous)

6. CO2 transporter via diffusion
   CO2 [extracellular space] <=> CO2 [cytosol]
   Genes: none (spontaneous)

7. Deoxyadenosine transport in via proton symport
   Deoxyadenosine [extracellular space] + H+ [extracellular space] => Deoxyadenosine [cytosol] + H+ [cytosol]
   Genes: WP_089710582.1

8. Deoxycytidine transport in via proton symport
   Deoxycytidine [extracellular space] + H+ [extracellular space] => Deoxycytidine [cytosol] + H+ [cytosol]
   Genes: WP_089710582.1

9. Deoxyuridine transport in via proton symport
   Deoxyuridine [extracellular space] + H+ [extracellular space] => Deoxyuridine [cytosol] + H+ [cytosol]
   Genes: WP_089710582.1

10. L-fucose transport via proton symport
   L-Fucose [extracellular space] + H+ [extracellular space] <=> L-Fucose [cytosol] + H+ [cytosol]
   Genes: WP_089711165.1

11. Fumarate transport via proton symport (2 H)
   Fumarate [extracellular space] + 2 H+ [extracellular space] => Fumarate [cytosol] + 2 H+ [cytosol]
   Genes: WP_089712964.1

12. D-glucose transport in via proton symport
   D-Glucose [extracellular space] + H+ [extracellular space] => D-Glucose [cytosol] + H+ [cytosol]
   Genes: WP_089708560.1

13. H2O transport via diffusion
   H2O [extracellular space] <=> H2O [cytosol]
   Genes: WP_089711994.1 (can also be spontaneous)

14. H2St
   Hydrogen sulfide [extracellular space] <=> Hydrogen sulfide [cytosol]
   Genes: none (spontaneous)

15. L-idonate transport via proton symport, reversible, EC 3.6.3
   H+ [extracellular space] + L-Idonate [extracellular space] <=> H+ [cytosol] + L-Idonate [cytosol]
   Genes: WP_089710193.1

16. Potassium reversible transport  via proton symport
   H+ [extracellular space] + Potassium [extracellular space] => H+ [cytosol] + Potassium [cytosol]
   Genes: WP_089709576.1 or WP_089710223.1

17. Lactose transport via proton symport
   H+ [extracellular space] + Lactose [extracellular space] <=> H+ [cytosol] + Lactose [cytosol]

18. LYStiDF
   L-Lysine [extracellular space] <=> L-Lysine [cytosol]
   Genes: WP_089708682.1

19. Malate transport via proton symport (2 H)
   2 H+ [extracellular space] + L-Malate [extracellular space] => 2 H+ [cytosol] + L-Malate [cytosol]
   Genes: WP_089712964.1

20. L methionine reversible transport via proton symport
   H+ [extracellular space] + L-Methionine [extracellular space] <=> H+ [cytosol] + L-Methionine [cytosol]
   Genes: WP_089715213.1

21. Sodium proton antiporter  HNA is 11
   Sodium [cytosol] + H+ [extracellular space] => H+ [cytosol] + Sodium [extracellular space]
   Genes: WP_089710886.1 or WP_089711120.1

22. Ammonia reversible transport
   Ammonium [extracellular space] <=> Ammonium [cytosol]
   Genes: WP_089709470.1 (can also be spontaneous)

23. O2 transport  diffusion
   O2 [extracellular space] <=> O2 [cytosol]
   Genes: none (spontaneous)

24. Phosphate reversible transport via symport
   H+ [extracellular space] + Phosphate [extracellular space] <=> H+ [cytosol] + Phosphate [cytosol]
   Genes: WP_089711823.1

25. L proline reversible transport via proton symport
   H+ [extracellular space] + L-Proline [extracellular space] <=> H+ [cytosol] + L-Proline [cytosol]
   Genes: WP_089711253.1

26. Pyridoxine transport via diffusion
   Pyridoxine [extracellular space] <=> Pyridoxine [cytosol]

27. Spermidine transport out via proton antiport
   Spermidine [cytosol] + H+ [extracellular space] => H+ [cytosol] + Spermidine [extracellular space]
   Genes: WP_089709104.1

28. Succinate transport via proton symport (2 H)
   2 H+ [extracellular space] + Succinate [extracellular space] => 2 H+ [cytosol] + Succinate [cytosol]
   Genes: WP_089712964.1

29. Succinate transport via proton symport
   H+ [extracellular space] + Succinate [extracellular space] <=> H+ [cytosol] + Succinate [cytosol]
   Genes: WP_089714242.1

30. Uridine transport in via proton symport
   H+ [extracellular space] + Uridine [extracellular space] => H+ [cytosol] + Uridine [cytosol]
   Genes: WP_089710582.1

31. Xanthosine transport in via proton symport
   H+ [extracellular space] + Xanthosine [extracellular space] <=> H+ [cytosol] + Xanthosine [cytosol]

32. Ornithine transport via diffusion
   Ornithine [extracellular space] <=> Ornithine [cytosol]
   Genes: WP_089708682.1

33. Putrescine/ornithine antiporter
   Ornithine [cytosol] + Putrescine [extracellular space] <=> Putrescine [cytosol] + Ornithine [extracellular space]
   Genes: WP_089708939.1